Glycogen biosynthesis in Flavobacterium flevense

Class: Glycan biosynthesis. Proteins placed by automatic annotation (unreviewed entries).

Member: starch synthase (EC 2.4.1.21). Genes: glgA (FFL01_28950, A0A4Y4AYX4)
  [(1->4)-alpha-D-glucosyl](n) + ADP-alpha-D-glucose = [(1->4)-alpha-D-glucosyl](n+1) + ADP + H(+) [RHEA:18189]
Other members. Genes: glgB (FFL01_28930, A0A4Y4B360)
